# Folate biosynthesis - Pedobacter aquae
KEGG pathway pej00790
Organism: Pedobacter aquae (Prokaryotes > Bacteria > Bacteroidota > Pedobacter)
Projected from a reference pathway through KEGG orthologs, so not all of it need apply to this organism.
Class: Metabolism > Metabolism of cofactors and vitamins

Tetrahydrofolate biosynthesis, GTP => THF (module M00126, complete in this genome)
1. GTP => Formamidopyrimidine nucleoside triphosphate. GTP + H2O <=> Formamidopyrimidine nucleoside triphosphate (R00428, EC 3.5.4.16). Catalysed by GTP cyclohydrolase IA: folE (FYC62_11110).
2. Formamidopyrimidine nucleoside triphosphate => 2,5-Diaminopyrimidine nucleoside triphosphate. Formamidopyrimidine nucleoside triphosphate + H2O <=> 2,5-Diaminopyrimidine nucleoside triphosphate + Formate (R05046, EC 3.5.4.16). Catalysed by GTP cyclohydrolase IA: folE.
3. 2,5-Diaminopyrimidine nucleoside triphosphate <=> 2,5-Diamino-6-(5'-triphosphoryl-3',4'-trihydroxy-2'-oxopentyl)-amino-4-oxopyrimidine (R05048, EC 3.5.4.16). Catalysed by GTP cyclohydrolase IA: folE.
4. 2,5-Diamino-6-(5'-triphosphoryl-3',4'-trihydroxy-2'-oxopentyl)-amino-4-oxopyrimidine => 7,8-Dihydroneopterin 3'-triphosphate. 7,8-Dihydroneopterin 3'-triphosphate + H2O <=> 2,5-Diamino-6-(5'-triphosphoryl-3',4'-trihydroxy-2'-oxopentyl)-amino-4-oxopyrimidine (R04639, EC 3.5.4.16). Catalysed by GTP cyclohydrolase IA: folE.
5. 7,8-Dihydroneopterin 3'-triphosphate => Dihydroneopterin phosphate. Reaction R04638. No gene is listed for this step.
6. Dihydroneopterin phosphate => 7,8-Dihydroneopterin. Reaction R04621. No gene is listed for this step.
* Alternative to steps 5-6: 7,8-Dihydroneopterin 3'-triphosphate => 7,8-Dihydroneopterin. 7,8-Dihydroneopterin 3'-triphosphate + 3 H2O <=> 7,8-Dihydroneopterin + 3 Orthophosphate (R04620, EC 3.1.3.1). Catalysed by alkaline phosphatase D: FYC62_13060.
7. 7,8-Dihydroneopterin => 6-(Hydroxymethyl)-7,8-dihydropterin. 7,8-Dihydroneopterin <=> Glycolaldehyde + 6-(Hydroxymethyl)-7,8-dihydropterin (R03504, EC 4.1.2.25). Catalysed by 7,8-dihydroneopterin aldolase/epimerase/oxygenase: folB (FYC62_05505).
8. 6-(Hydroxymethyl)-7,8-dihydropterin => 6-Hydroxymethyl-7,8-dihydropterin diphosphate. ATP + 6-(Hydroxymethyl)-7,8-dihydropterin <=> AMP + 6-Hydroxymethyl-7,8-dihydropterin diphosphate (R03503, EC 2.7.6.3). Catalysed by 2-amino-4-hydroxy-6-hydroxymethyldihydropteridine diphosphokinase: folK (FYC62_02515).
9. From the product of step 7: 6-(Hydroxymethyl)-7,8-dihydropterin => Dihydropteroate. 6-(Hydroxymethyl)-7,8-dihydropterin + 4-Aminobenzoate <=> Dihydropteroate + H2O (R03066, EC 2.5.1.15). Catalysed by dihydropteroate synthase: folP (FYC62_10770).
10. From the product of step 8: 6-Hydroxymethyl-7,8-dihydropterin diphosphate => Dihydropteroate. 6-Hydroxymethyl-7,8-dihydropterin diphosphate + 4-Aminobenzoate <=> Diphosphate + Dihydropteroate (R03067, EC 2.5.1.15). Catalysed by dihydropteroate synthase: folP.
11. Dihydropteroate => Dihydrofolate. ATP + Dihydropteroate + L-Glutamate <=> ADP + Orthophosphate + Dihydrofolate (R02237, EC 6.3.2.12, 6.3.2.17). Catalysed by dihydrofolate synthase / folylpolyglutamate synthase: FYC62_02150.
12. Dihydrofolate <=> Tetrahydrofolate. Tetrahydrofolate + NAD+ <=> Dihydrofolate + NADH + H+ (R00936, EC 1.5.1.3). Catalysed by dihydrofolate reductase: FYC62_03095. Alternatively: Tetrahydrofolate + NADP+ <=> Dihydrofolate + NADPH + H+ (R00939, EC 1.5.1.3). Catalysed by dihydrofolate reductase: FYC62_03095.

PreQ1 biosynthesis, GTP => 7-Aminomethyl-7-deazaguanine (module M00988, partly present)
1. GTP => Formamidopyrimidine nucleoside triphosphate. Reaction R00428 (folE), as in step 1 of module M00126.
2. Formamidopyrimidine nucleoside triphosphate => 2,5-Diaminopyrimidine nucleoside triphosphate. Reaction R05046 (folE), as in step 2 of module M00126.
3. 2,5-Diaminopyrimidine nucleoside triphosphate => 2,5-Diamino-6-(5'-triphosphoryl-3',4'-trihydroxy-2'-oxopentyl)-amino-4-oxopyrimidine. Reaction R05048 (folE), as in step 3 of module M00126.
4. 2,5-Diamino-6-(5'-triphosphoryl-3',4'-trihydroxy-2'-oxopentyl)-amino-4-oxopyrimidine => 7,8-Dihydroneopterin 3'-triphosphate. Reaction R04639 (folE), as in step 4 of module M00126.
5. 7,8-Dihydroneopterin 3'-triphosphate => 6-Carboxy-5,6,7,8-tetrahydropterin. 7,8-Dihydroneopterin 3'-triphosphate + H2O <=> 6-Carboxy-5,6,7,8-tetrahydropterin + Acetaldehyde + Triphosphate (R09959, EC 4.1.2.50). Catalysed by 6-pyruvoyltetrahydropterin/6-carboxytetrahydropterin synthase: FYC62_11105, FYC62_13110.
6. 6-Carboxy-5,6,7,8-tetrahydropterin => 7-Carboxy-7-carbaguanine. 6-Carboxy-5,6,7,8-tetrahydropterin <=> 7-Carboxy-7-carbaguanine + Ammonia (R10002, EC 4.3.99.3). Catalysed by 7-carboxy-7-deazaguanine synthase: FYC62_05325.
7. 7-Carboxy-7-carbaguanine => 7-Cyano-7-carbaguanine. Reaction R09978. No gene is listed for this step.
8. 7-Cyano-7-carbaguanine => 7-Aminomethyl-7-carbaguanine. Reaction R07605. No gene is listed for this step.

Further reactions
* GTP => 2,5-Diamino-6-(5-phospho-D-ribosylamino)pyrimidin-4(3H)-one. GTP + 4 H2O <=> Formate + 2,5-Diamino-6-(5-phospho-D-ribosylamino)pyrimidin-4(3H)-one + 2 Orthophosphate (R00425, EC 3.5.4.25). Catalysed by 3,4-dihydroxy 2-butanone 4-phosphate synthase / GTP cyclohydrolase II: FYC62_01200.
* 7,8-Dihydroneopterin 3'-triphosphate => 6-Pyruvoyltetrahydropterin. 7,8-Dihydroneopterin 3'-triphosphate <=> 6-Pyruvoyltetrahydropterin + Triphosphate (R04286, EC 4.2.3.12). Catalysed by 6-pyruvoyltetrahydropterin/6-carboxytetrahydropterin synthase: FYC62_11105, FYC62_13110.
* (8S)-3',8-Cyclo-7,8-dihydroguanosine 5'-triphosphate => Precursor Z. (8S)-3',8-Cyclo-7,8-dihydroguanosine 5'-triphosphate + H2O <=> Precursor Z + Diphosphate (R11372, EC 4.6.1.17). Catalysed by cyclic pyranopterin monophosphate synthase: FYC62_15540.
* Precursor Z => Molybdopterin. Precursor Z + 2 Thiocarboxy-[sulfur-carrier protein] <=> Molybdopterin + 2 Sulfur-carrier protein (R09395, EC 2.8.1.12). Catalysed by molybdopterin synthase catalytic subunit: FYC62_15470.
* Adenylated molybdopterin => Molybdoenzyme molybdenum cofactor. Adenylated molybdopterin + Molybdate <=> Molybdoenzyme molybdenum cofactor + AMP + H2O (R09735, EC 2.10.1.1). Catalysed by molybdopterin molybdotransferase: FYC62_15535.
* 7,8-Dihydroneopterin => 7,8-Dihydroxanthopterin. 7,8-Dihydroneopterin + Oxygen <=> 7,8-Dihydroxanthopterin + Formate + Glycolaldehyde (R11037, EC 1.13.11.81). Catalysed by 7,8-dihydroneopterin aldolase/epimerase/oxygenase: folB.
* 7,8-Dihydroneopterin <=> 7,8-Dihydromonapterin (R11073, EC 5.1.99.8). Catalysed by 7,8-dihydroneopterin aldolase/epimerase/oxygenase: folB.
* Dihydrofolate <=> Folate. Dihydrofolate + NAD+ <=> Folate + NADH + H+ (R02235, EC 1.5.1.3). Catalysed by dihydrofolate reductase: FYC62_03095.
* Folate => Tetrahydrofolate. Tetrahydrofolate + 2 NAD+ <=> Folate + 2 NADH + 2 H+ (R00937, EC 1.5.1.3). Catalysed by dihydrofolate reductase: FYC62_03095.
* Tetrahydrofolate <=> THF-L-glutamate. ATP + Tetrahydrofolate + L-Glutamate <=> ADP + Orthophosphate + THF-L-glutamate (R00942, EC 6.3.2.17). Catalysed by dihydrofolate synthase / folylpolyglutamate synthase: FYC62_02150.
* Folate => Tetrahydrofolate. Tetrahydrofolate + 2 NADP+ <=> Folate + 2 NADPH + 2 H+ (R00940, EC 1.5.1.3). Catalysed by dihydrofolate reductase: FYC62_03095.
* Dihydrofolate <=> Folate. Dihydrofolate + NADP+ <=> Folate + NADPH + H+ (R02236, EC 1.5.1.3). Catalysed by dihydrofolate reductase: FYC62_03095.
* 4a-Hydroxytetrahydrobiopterin => Dihydrobiopterin. 4a-Hydroxytetrahydrobiopterin <=> Dihydrobiopterin + H2O (R04734, EC 4.2.1.96). Catalysed by 4a-hydroxytetrahydrobiopterin dehydratase: FYC62_05550.
* 7,8-Dihydrobiopterin => Tetrahydrobiopterin. Tetrahydrobiopterin + NADP+ <=> 7,8-Dihydrobiopterin + NADPH + H+ (R11765, EC 1.5.1.3). Catalysed by dihydrofolate reductase: FYC62_03095.
* Molybdoenzyme molybdenum cofactor => Guanylyl molybdenum cofactor. Molybdoenzyme molybdenum cofactor + GTP <=> Guanylyl molybdenum cofactor + Diphosphate (R11581, EC 2.7.7.77). Catalysed by molybdenum cofactor guanylyltransferase: FYC62_15450.
* Chorismate => 4-Amino-4-deoxychorismate. Chorismate + L-Glutamine <=> 4-Amino-4-deoxychorismate + L-Glutamate (R01716, EC 2.6.1.85). Catalysed by para-aminobenzoate synthetase component I: FYC62_02165.
* 4-Amino-4-deoxychorismate => 4-Aminobenzoate. 4-Amino-4-deoxychorismate <=> 4-Aminobenzoate + Pyruvate (R05553, EC 4.1.3.38). Catalysed by 4-amino-4-deoxychorismate lyase: FYC62_02230.
* THF-polyglutamate <=> THF-polyglutamate. ATP + THF-polyglutamate(n) + L-Glutamate <=> ADP + Orthophosphate + THF-polyglutamate(n+1) (R04241, EC 6.3.2.17). Catalysed by dihydrofolate synthase / folylpolyglutamate synthase: FYC62_02150.

Compounds on the reference map, across all species
GTP; Tetrahydrofolate; 5-Phospho-alpha-D-ribose 1-diphosphate; 4-Hydroxybenzoate; Chorismate; Glycolaldehyde; Dihydrobiopterin; Tetrahydrobiopterin; Dihydrofolate; Folate; 4-Aminobenzoate; Sepiapterin; Dihydropteroate; 5,6,7,8-Tetrahydromethanopterin; 6-(Hydroxymethyl)-7,8-dihydropterin; 2,5-Diamino-6-(5-phospho-D-ribosylamino)pyrimidin-4(3H)-one; Pyrimidodiazepine; 7,8-Dihydrobiopterin; THF-polyglutamate; 6-Pyruvoyltetrahydropterin; 6-Lactoyl-5,6,7,8-tetrahydropterin; 6-Hydroxymethyl-7,8-dihydropterin diphosphate; 7,8-Dihydroneopterin; 7,8-Dihydroneopterin 3'-triphosphate; Formamidopyrimidine nucleoside triphosphate; 2,5-Diaminopyrimidine nucleoside triphosphate; Molybdopterin; Dihydroneopterin phosphate; Neopterin; 7,8-Dihydromethanopterin; 2,5-Diamino-6-(5'-triphosphoryl-3',4'-trihydroxy-2'-oxopentyl)-amino-4-oxopyrimidine; Biopterin; THF-L-glutamate; 4-Amino-4-deoxychorismate; 4a-Hydroxytetrahydrobiopterin; 7-Cyano-7-carbaguanine; 7-Aminomethyl-7-carbaguanine; Molybdoenzyme molybdenum cofactor; Precursor Z; Tetrahydrosarcinapterin; Adenylated molybdopterin; Guanylyl molybdenum cofactor; 6-Carboxy-5,6,7,8-tetrahydropterin; 7-Carboxy-7-carbaguanine; L-threo-Tetrahydrobiopterin; 4-(beta-D-Ribofuranosyl)aniline 5'-phosphate; N-[(7,8-Dihydropterin-6-yl)methyl]-4-(beta-D-ribofuranosyl)aniline 5'-phosphate; 7,8-Dihydroneopterin 2'-phosphate; 7,8-Dihydroneopterin 2',3'-cyclic phosphate; 5,6,7,8-Tetrahydromonapterin; 7,8-Dihydromonapterin; 7,8-Dihydroxanthopterin; 7,8-Dihydromonapterin 3'-triphosphate; 4-(beta-D-Ribofuranosyl)phenol 5'-phosphate; (8S)-3',8-Cyclo-7,8-dihydroguanosine 5'-triphosphate; Cytidylyl molybdenum cofactor; Thio-molybdenum cofactor; 6-(1'-Hydroxy-2'-oxopropyl)-tetrahydropterin

Modules complete in this genome
* Tetrahydrofolate biosynthesis, GTP => THF (M00126)

Related pathways
* Purine metabolism; Benzoate degradation; Phenylalanine, tyrosine and tryptophan biosynthesis; One carbon pool by folate; Methane metabolism
